Organism: Lotus japonicus
Source: MapMan bin assignment (PLAZA 5.0)

Genes assigned to this bin (6):
Lj1g0023113 Lj1g0024868 Lj3g0005670 Lj4g0028061 Lj5g0020197 Lj6g0025055

MapMan bin: Chromatin organisation > nucleosome remodeling > SWI/SNF chromatin remodeling complexes > core modules > ATPase component SYD/BRM/MINU
Identifier: 12.4.1.1.1
Parent bin: Chromatin organisation > nucleosome remodeling > SWI/SNF chromatin remodeling complexes > core modules
